Organism: Zygosaccharomyces bailii CLIB 213. Proteins placed by automatic annotation (unreviewed entries).

Other members. Genes: BN860_09054g (A0A8J2T6X4)

Pathway: protein neddylation (protein modification) in Zygosaccharomyces bailii CLIB 213.
